[NiFe] hydrogenase maturation in Nitrospira moscoviensis

Class: Protein modification. Proteins placed by automatic annotation (unreviewed entries).

Member. Genes: hypF (NITMOv2_1649, A0A088NA18)
  C-terminal L-cysteinyl-[HypE protein] + carbamoyl phosphate + ATP + H2O = C-terminal S-carboxamide-L-cysteinyl-[HypE protein] + AMP + phosphate + diphosphate + H(+) [RHEA:55636]
